MapMan bin: Protein biosynthesis > organelle machinery > mitochondrial ribosome > large ribosomal subunit proteome > component mtRPL19
Species: Physcomitrium patens
Database: MapMan bin assignment (PLAZA 5.0)
Identifier: 17.7.1.1.18
Parent bin: Protein biosynthesis > organelle machinery > mitochondrial ribosome > large ribosomal subunit proteome

Genes assigned to this bin (3):
- LOC112273357 (large ribosomal subunit protein bL19cz)
- LOC112275988 (large ribosomal subunit protein bL19c)
- LOC112276428 (uncharacterized LOC112276428)
